L-arginine biosynthesis in Colletotrichum fructicola Nara gc5

Class: Amino-acid biosynthesis. Proteins placed by automatic annotation (unreviewed entries).

Sub-pathway: L-arginine from L-ornithine and carbamoyl phosphate
Step 3 of 3: argininosuccinate lyase (EC 4.3.2.1). Genes: argx (CGGC5_v015635, A0A7J6IF10)
  2-(N(omega)-L-arginino)succinate = fumarate + L-arginine [RHEA:24020]

Sub-pathway: N(2)-acetyl-L-ornithine from L-glutamate
Step 1 of 4: amino-acid N-acetyltransferase (EC 2.3.1.1). Genes: CGGC5_v003781 (L2FEN8)
  L-glutamate + acetyl-CoA = N-acetyl-L-glutamate + CoA + H(+) [RHEA:24292]
Step 1 of 4: amino-acid N-acetyltransferase (EC 2.3.1.1); glutamate N-acetyltransferase (EC 2.3.1.35). Genes: CGGC5_v003512 (L2G5U7), CGGC5_v013295 (A0A7J6ILB2)
  L-glutamate + acetyl-CoA = N-acetyl-L-glutamate + CoA + H(+) [RHEA:24292]
  N(2)-acetyl-L-ornithine + L-glutamate = N-acetyl-L-glutamate + L-ornithine [RHEA:15349]

Not placed at a step:
Other members. Genes: ARG1-0 (CGGC5_v015758, L2FWP0), CGGC5_v010663 (A0A7J6IX06), CGGC5_v009194 (A0A7J6IZC2), ARG1-1 (CGGC5_v000388, A0A7J6JM30)
